Organism: Brassica oleracea
Source: MapMan bin assignment (PLAZA 5.0)

Genes assigned to this bin (4):
BolC4t26528H BolC4t25997H BolC2t08308H BolC6t39029H

MapMan bin: Protein biosynthesis > translation initiation > Pre-Initiation Complex (PIC) module > eIF3 mRNA-to-PIC binding complex > component eIF3j
Identifier: 17.4.1.3.10
Parent bin: Protein biosynthesis > translation initiation > Pre-Initiation Complex (PIC) module > eIF3 mRNA-to-PIC binding complex
